# Tyrosine metabolism - Limosilactobacillus frumenti
KEGG pathway lfn00350
Organism: Limosilactobacillus frumenti (Prokaryotes > Bacteria > Bacilli > Limosilactobacillus)
The steps and any description are KEGG's general ones. This genome's genes are matched to them by orthology.
Class: Metabolism > Amino acid metabolism

Reactions
4-Hydroxyphenylacetaldehyde => 4-Hydroxyphenylethanol. 4-Hydroxyphenylethanol + NAD+ <=> 4-Hydroxyphenylacetaldehyde + NADH + H+ (R04304, EC 1.1.1.90). Catalysed by aryl-alcohol dehydrogenase: LF145_00140, LF145_04475.
3,4-Dihydroxyphenylethyleneglycol <=> 3,4-Dihydroxymandelaldehyde. 3,4-Dihydroxyphenylethyleneglycol + NAD+ <=> 3,4-Dihydroxymandelaldehyde + NADH + H+ (R04880, EC 1.1.1.1). Catalysed by acetaldehyde dehydrogenase / alcohol dehydrogenase: adhE (LF145_01730); alcohol dehydrogenase, propanol-preferring: adhP (LF145_04865), adhP (LF145_07130), LF145_07340.
